One subsystem of EMBL GEMs Prosthecochloris aestuarii DSM 271, a genome-scale metabolic model of Prosthecochloris aestuarii DSM 271: 11 reactions and 15 genes.
The model file names no subsystems; reactions are grouped by the subsystem or pathway that their identifiers have in BiGG, VMH, KEGG or MetaCyc, so a group may be only a fragment of its pathway.

1. Calcium transport via ABC system, EC 3.6.3.8
   ATP [cytosol] + H2O [cytosol] + Calcium [extracellular space] => ADP [cytosol] + Calcium [cytosol] + H+ [cytosol] + Phosphate [cytosol]
   Genes: WP_012504806.1

2. Glucose dehydrogenase (ubiquinone-8 as acceptor) (periplasm)
   Ubiquinone-8 [cytosol] + D-Glucose [periplasm] + H2O [periplasm] => Ubiquinol-8 [cytosol] + D-Gluconate [periplasm] + H+ [periplasm]
   Genes: WP_012505886.1

3. Hydrogenase (ubiquinone-8: 2 protons)
   2 H+ [cytosol] + H2 [cytosol] + Ubiquinone-8 [cytosol] => Ubiquinol-8 [cytosol] + 2 H+ [extracellular space]
   Genes: WP_012505436.1 and WP_012505437.1 and WP_012505438.1

4. Hydrogenase (ubiquinone-8: 2 protons) (periplasm)
   2 H+ [cytosol] + H2 [cytosol] + Ubiquinone-8 [cytosol] => Ubiquinol-8 [cytosol] + 2 H+ [periplasm]
   Genes: WP_012505436.1 and WP_012505437.1 and WP_012505438.1

5. NADH dehydrogenase (ubiquinone-8 )
   H+ + Nicotinamide adenine dinucleotide - reduced + Ubiquinone-8 => Nicotinamide adenine dinucleotide + Ubiquinol-8  (cytosol)
   Genes: WP_012505435.1

6. Thioredoxin reductase (NADPH), EC 1.8.1.9
   H+ + Nicotinamide adenine dinucleotide phosphate - reduced + Oxidized thioredoxin => Nicotinamide adenine dinucleotide phosphate + Reduced thioredoxin  (cytosol)
   Genes: WP_012505503.1 or WP_012505763.1 or WP_012506084.1 or WP_012506161.1 or (WP_012505502.1 and WP_012505503.1) or (WP_012505503.1 and WP_012505763.1)

7. Cytochrome oxidase bd (menaquinol-8: 2 protons) (periplasm)
   2 H+ [cytosol] + Menaquinol 8 [cytosol] + 0.5 O2 [cytosol] => H2O [cytosol] + Menaquinone 8 [cytosol] + 2 H+ [periplasm]
   Genes: WP_012506214.1 and WP_012506215.1 and WP_012506216.1 and WP_012506737.1

8. Hydrogenase (menaquinone8: 2 protons) (periplasm)
   2 H+ [cytosol] + H2 [cytosol] + Menaquinone 8 [cytosol] => Menaquinol 8 [cytosol] + 2 H+ [periplasm]
   Genes: WP_012505436.1 and WP_012505437.1 and WP_012505438.1

9. Hydrogenase (Demethylmenaquinone-8: 2 protons), EC 1.18.99.1
   2-Demethylmenaquinone 8 [cytosol] + 2 H+ [cytosol] + H2 [cytosol] => 2-Demethylmenaquinol 8 [cytosol] + 2 H+ [extracellular space]
   Genes: WP_012505436.1 and WP_012505437.1 and WP_012505438.1

10. Tetrathionate Dehydrogenase Demethylmenaquinol 8 periplasm
   2-Demethylmenaquinol 8 [cytosol] + Tetrathionate [periplasm] => 2-Demethylmenaquinone 8 [cytosol] + 2 H+ [periplasm] + 2 Thiosulfate [periplasm]

11. Hydrogenase (Demethylmenaquinone-8: 2 protons) (periplasm), EC 1.18.99.1
   2-Demethylmenaquinone 8 [cytosol] + 2 H+ [cytosol] + H2 [cytosol] => 2-Demethylmenaquinol 8 [cytosol] + 2 H+ [periplasm]
   Genes: WP_012505436.1 and WP_012505437.1 and WP_012505438.1

Subsystem: Oxidative Phosphorylation